# Polyketide sugar unit biosynthesis - Chryseobacterium capnotolerans
KEGG pathway ccao00523
Organism: Chryseobacterium capnotolerans (Prokaryotes > Bacteria > Bacteroidota > Chryseobacterium)
Derived from the reference map by orthology, which does not show that the pathway is active here.
Class: Metabolism > Metabolism of terpenoids and polyketides

## dTDP-L-Rha biosynthesis, Glc-1P => dTDP-L-Rha (module M00793, complete in this genome)
1) D-Glucose 1-phosphate => dTDP-glucose. dTTP + D-Glucose 1-phosphate <=> Diphosphate + dTDP-glucose (R02328, EC 2.7.7.24). Catalysed by glucose-1-phosphate thymidylyltransferase: H5J24_19570, rfbA (H5J24_20780).
2) dTDP-glucose => dTDP-4-oxo-6-deoxy-D-glucose. dTDP-glucose <=> dTDP-4-oxo-6-deoxy-D-glucose + H2O (R06513, EC 4.2.1.46). Catalysed by dTDP-glucose 4,6-dehydratase: rfbB (H5J24_20775).
3) dTDP-4-oxo-6-deoxy-D-glucose <=> dTDP-4-dehydro-beta-L-rhamnose (R06514, EC 5.1.3.13). Catalysed by dTDP-4-dehydrorhamnose 3,5-epimerase: rfbC (H5J24_03340).
4) dTDP-4-dehydro-beta-L-rhamnose => dTDP-L-rhamnose. dTDP-L-rhamnose + NADP+ <=> dTDP-4-dehydro-beta-L-rhamnose + NADPH + H+ (R02777, EC 1.1.1.133). Catalysed by dTDP-4-dehydrorhamnose reductase: rfbD (H5J24_24675).

## Further reactions
  dTDP-6-deoxy-beta-L-talose <=> dTDP-L-rhamnose (R10279, EC 5.1.3.25). Catalysed by dTDP-L-rhamnose 4-epimerase: H5J24_03310.

## Compounds on the reference map, across all species
D-Glucose 1-phosphate; dTDP-4-dehydro-beta-L-rhamnose; dTDP-glucose; dTDP-6-deoxy-beta-L-talose; dTDP-L-rhamnose; dTDP-4-amino-4,6-dideoxy-D-glucose; dTDP-D-glucuronate; dTDP-3,4-dioxo-2,6-dideoxy-D-glucose; dTDP-D-fucose; dTDP-4-dimethylamino-4,6-dideoxy-5-C-methyl-D-allose; dTDP-4-oxo-5-C-methyl-L-rhamnose; dTDP-4-amino-4,6-dideoxy-5-C-methyl-D-allose; dTDP-4-oxo-6-deoxy-D-glucose; dTDP-3-oxo-6-deoxy-D-glucose; dTDP-3-oxo-4,6-dideoxy-D-glucose; dTDP-3-amino-3,4,6-trideoxy-D-glucose; dTDP-D-desosamine; dTDP-6-deoxy-D-allose; dTDP-3-methyl-4-oxo-2,6-dideoxy-L-allose; dTDP-L-mycarose; Maltol; dTDP-L-megosamine; dTDP-L-olivose; dTDP-L-oleandrose; dTDP-4-oxo-2,6-dideoxy-D-glucose; dTDP-3-amino-3,6-dideoxy-D-glucose; dTDP-4-oxo-6-deoxy-D-allose; dTDP-4-oxo-2,6-dideoxy-L-mannose; dTDP-4-oxo-2,6-dideoxy-D-allose; dTDP-D-mycaminose; dTDP-3-amino-2,3,6-trideoxy-4-keto-D-glucose; dTDP-5-dimethyl-L-lyxose; dTDP-3-oxo-2,6-dideoxy-D-glucose; dTDP-2,6-dideoxy-D-kanosamine; dTDP-D-angolosamine; dTDP-4-oxo-2,3,6-trideoxy-D-glucose; dTDP-4-amino-2,3,4,6-tetradeoxy-D-glucose; dTDP-D-forosamine; dTDP-3-methyl-4-oxo-2,6-dideoxy-D-glucose; dTDP-3-amino-3,6-dideoxy-alpha-D-galactopyranose; dTDP-3-dimethylamino-3,6-dideoxy-alpha-D-galactopyranose; dTDP-3-dehydro-6-deoxy-alpha-D-galactopyranose; dTDP-3-acetamido-3,6-dideoxy-alpha-D-galactopyranose; dTDP-alpha-D-fucofuranose; dTDP-3-O-methyl-4-oxo-2,6-dideoxy-L-mannose; dTDP-3-N,N-dimethylamino-2,3,6-trideoxy-4-keto-D-glucose; dTDP-3-N,N-dimethylamino-4-oxo-2,3,6-trideoxy-L-allose; dTDP-4-hydroxyamino-4,6-dideoxy-alpha-D-glucose; dTDP-4-deoxy-4-thio-alpha-D-digitoxose; dTDP-3-O-methyl-beta-L-rhamnose; dTDP-4-oxo-alpha-D-xylose; dTDP-4-oxo-2-deoxy-alpha-D-pentos-2-ene; dTDP-4-oxo-2-deoxy-beta-L-xylose; dTDP-4-amino-2,4-dideoxy-beta-L-xylose; dTDP-4-methylamino-2,4-dideoxy-beta-L-xylose; dTDP-4-ethylamino-3-O-methyl-2,4-dideoxy-L-threo-pentopyranose; dTDP-3-methyl-4-oxo-alpha-D-ribopyranose; dTDP-madurosamine

## Modules complete in this genome
  dTDP-L-Rha biosynthesis, Glc-1P => dTDP-L-Rha (M00793)

## Related pathways
  Novobiocin biosynthesis; Amino sugar and nucleotide sugar metabolism; Streptomycin biosynthesis
